7,8-dihydroneopterin triphosphate biosynthesis in Izhakiella capsodis

Class: Cofactor biosynthesis. Proteins placed by automatic annotation (unreviewed entries).

Sub-pathway: 7,8-dihydroneopterin triphosphate from GTP
Step 1 of 1: GTP cyclohydrolase I (EC 3.5.4.16). Genes: folE (SAMN05216516_105154, A0A1I4Y301)
  GTP + H2O = 7,8-dihydroneopterin 3'-triphosphate + formate + H(+) [RHEA:17473]
